Anaplerotic Reactions in Aeromonas simiae CIP 107798
Subsystem of EMBL GEMs Aeromonas simiae CIP 107798, a genome-scale metabolic model of Aeromonas simiae CIP 107798. It holds 7 reactions and 9 genes.
The model file names no subsystems; reactions are grouped by the subsystem or pathway that their identifiers have in BiGG, VMH, KEGG or MetaCyc, so a group may be only a fragment of its pathway.

reaction | equation | compartment | EC | gene rule | PMID
Isocitrate lyase | Isocitrate -> Glyoxylate + Succinate | cytosol | 4.1.3.1 | WP_042044746.1 | -
Malate synthase | Acetyl-CoA + Glyoxylate + H2O -> CoA + H+ + L-Malate | cytosol | 2.3.3.9 | WP_042044747.1 | -
Malic enzyme (NAD) | L-Malate + NAD+ -> CO2 + NADH + Pyruvate | cytosol | 1.1.1.39 | WP_042045849.1 or WP_042048099.1 | -
Inorganic diphosphatase | H2O + Diphosphate -> H+ + 2 Phosphate | cytosol | 3.6.1.1 | WP_042045743.1 or WP_042047874.1 or WP_042048259.1 | -
Inorganic triphosphatase | H2O + Inorganic triphosphate -> H+ + Phosphate + Diphosphate | cytosol | 3.6.1.25 | WP_042045743.1 or WP_042047874.1 | -
Phosphoenolpyruvate carboxylase | CO2 + H2O + Phosphoenolpyruvate -> H+ + Oxaloacetate + Phosphate | cytosol | 4.1.1.31 | WP_042046245.1 | -
Phosphoenolpyruvate carboxykinase | ATP + Oxaloacetate -> ADP + CO2 + Phosphoenolpyruvate | cytosol | 4.1.1.49 | WP_042047041.1 | -

Genes: WP_042044746.1, WP_042044747.1, WP_042045849.1, WP_042048099.1, WP_042045743.1, WP_042047874.1, WP_042048259.1, WP_042046245.1, WP_042047041.1